Organism: Tarenaya hassleriana
Source: MapMan bin assignment (PLAZA 5.0)

Genes assigned to this bin (1):
- THA.LOC104822134

MapMan bin: RNA processing > pre-mRNA splicing > spliceosome-associated non-snRNP factor activities > splicing factor (RSZ21/22)
Identifier: 16.2.6.4
Parent bin: RNA processing > pre-mRNA splicing > spliceosome-associated non-snRNP factor activities
